A KEGG organism pathway
Organism: Arenibacter antarcticus (Prokaryotes > Bacteria > Bacteroidota > Arenibacter)
Genes are placed on KEGG's reference pathway by orthology. The organism may not use every step.
Only part of this genome's gene assignments is listed here.

Reaction sequence 1
Step 1: L-Aspartate => Iminoaspartate. L-Aspartate + Oxygen <=> Iminoaspartate + Hydrogen peroxide (R00481, EC 1.4.3.16). Catalysed by L-aspartate oxidase: nadB (KCTC52924_00518). Alternatively: L-Aspartate + NAD+ <=> Iminoaspartate + NADH + H+ (R07410, EC 1.4.1.21). Catalysed by aspartate dehydrogenase: nadX_1 (KCTC52924_03455). Alternatively: L-Aspartate + NADP+ <=> Iminoaspartate + NADPH + H+ (R07407, EC 1.4.1.21). Catalysed by aspartate dehydrogenase: nadX_1.
Step 2: Iminoaspartate => Quinolinate. Quinolinate + 2 H2O + Orthophosphate <=> Iminoaspartate + Glycerone phosphate (R04292, EC 2.5.1.72). Catalysed by quinolinate synthase: nadA (KCTC52924_00519).
Step 3: Quinolinate => Nicotinate D-ribonucleotide. Nicotinate D-ribonucleotide + Diphosphate + CO2 <=> Quinolinate + 5-Phospho-alpha-D-ribose 1-diphosphate (R03348, EC 2.4.2.19). Catalysed by nicotinate-nucleotide pyrophosphorylase (carboxylating): nadC (KCTC52924_00039).
Step 4: Nicotinate D-ribonucleotide <=> Deamino-NAD+. ATP + Nicotinate D-ribonucleotide <=> Diphosphate + Deamino-NAD+ (R03005, EC 2.7.7.18). Catalysed by nicotinate-nucleotide adenylyltransferase: nadD (KCTC52924_01164).
Step 5: Deamino-NAD+ => NAD+. ATP + Deamino-NAD+ + Ammonia <=> AMP + Diphosphate + NAD+ (R00189, EC 6.3.1.5). Catalysed by NAD+ synthase: nadE_1 (KCTC52924_00449), nadE_2 (KCTC52924_02904).

Further reactions
* Succinate semialdehyde => Succinate. Succinate semialdehyde + NAD+ + H2O <=> Succinate + NADH + H+ (R00713, EC 1.2.1.16). Catalysed by succinate-semialdehyde dehydrogenase / glutarate-semialdehyde dehydrogenase: gabD1_1 (KCTC52924_00873), gabD1_2 (KCTC52924_01857).
* Succinate semialdehyde => Succinate. Succinate semialdehyde + NADP+ + H2O <=> Succinate + NADPH + H+ (R00714, EC 1.2.1.16, 1.2.1.79). Catalysed by succinate-semialdehyde dehydrogenase / glutarate-semialdehyde dehydrogenase: gabD1_1, gabD1_2.
* Nicotinate D-ribonucleotide <=> Nicotinate. Nicotinate D-ribonucleotide + Diphosphate + ADP + Orthophosphate <=> Nicotinate + 5-Phospho-alpha-D-ribose 1-diphosphate + ATP + H2O + H+ (R01724, EC 6.3.4.21). Catalysed by nicotinate phosphoribosyltransferase: pncB (KCTC52924_03452).
* Nicotinate D-ribonucleotide => Nicotinate D-ribonucleoside. Nicotinate D-ribonucleotide + H2O <=> Nicotinate D-ribonucleoside + Orthophosphate (R03346, EC 3.1.3.5). Catalysed by 5'-nucleotidase: yfkN (KCTC52924_03954); 5'/3'-nucleotidase: surE (KCTC52924_01794).
* Nicotinate D-ribonucleoside <=> Nicotinate. Nicotinate D-ribonucleoside + Orthophosphate <=> Nicotinate + alpha-D-Ribose 1-phosphate + H+ (R02295, EC 2.4.2.1). Catalysed by purine-nucleoside phosphorylase: punA (KCTC52924_01775); purine-nucleoside phosphorylase: deoD (KCTC52924_00596).
* Nicotinamide D-ribonucleotide <=> NAD+. ATP + Nicotinamide D-ribonucleotide <=> Diphosphate + NAD+ (R00137, EC 2.7.7.18). Catalysed by nicotinate-nucleotide adenylyltransferase: nadD.
* NAD+ => NADP+. ATP + NAD+ <=> ADP + NADP+ (R00104, EC 2.7.1.23). Catalysed by NAD+ kinase: nadK (KCTC52924_00526).
* NAD+ => Nicotinamide. NAD+ + Histone N6-acetyl-L-lysine + H2O <=> Nicotinamide + Histone-L-lysine + O-Acetyl-ADP-ribose + H+ (R10633, EC 2.3.1.286). Catalysed by NAD-dependent protein deacetylase/lipoamidase: sirT5 (KCTC52924_00054).
* NAD+ => Nicotinamide. NAD+ + Protein N6-acetyl-L-lysine + H2O <=> Nicotinamide + Protein lysine + O-Acetyl-ADP-ribose + H+ (R10634, EC 2.3.1.286). Catalysed by NAD-dependent protein deacetylase/lipoamidase: sirT5.
* NAD+ <=> NADP+. NADPH + NAD+ + H+ <=> NADP+ + NADH + H+ (R13176, EC 7.1.1.1). Catalysed by proton-translocating NAD(P)+ transhydrogenase subunit beta: pntB (KCTC52924_02716).
* Nicotinamide D-ribonucleotide => Nicotinamide-beta-riboside. Nicotinamide D-ribonucleotide + H2O <=> Nicotinamide-beta-riboside + Orthophosphate (R02323, EC 3.1.3.5). Catalysed by 5'-nucleotidase: yfkN; 5'/3'-nucleotidase: surE.
* Nicotinamide-beta-riboside <=> Nicotinamide. Nicotinamide-beta-riboside + Orthophosphate <=> Nicotinamide + alpha-D-Ribose 1-phosphate (R02294, EC 2.4.2.1). Catalysed by purine-nucleoside phosphorylase: punA; purine-nucleoside phosphorylase: deoD.

This pathway is Nicotinate and nicotinamide metabolism - Arenibacter antarcticus.
KEGG pathway aanr00760
Class: Metabolism > Metabolism of cofactors and vitamins

Modules complete in this genome
* NAD biosynthesis, aspartate => quinolinate => NAD (M00115)
